rosmarinic acid biosynthesis II

Organism: Brassica rapa ssp. Pekinensis
Source: ChinesecabbageCyc enzyme list, placed on PMN pathways by enzyme name (computationally predicted pathway/genome database)

Reaction steps:
1. 5,6,7,8-tetrahydrobiopterin + L-tyrosine + dioxygen => L-dopa + 4a-hydroxy-L-erythro-5,6,7,8-tetrahydrobiopterin (EC 1.14.16.2; TYROSINE-3-MONOOXYGENASE-RXN)
   no enzyme is linked to this step in the database
2. L-dopa + 2-oxoglutarate <=> 3-(3,4-dihydroxyphenyl)pyruvate + L-glutamate (EC 2.6.1.49; 2.6.1.49-RXN)
   no enzyme is linked to this step in the database
3. 3-(3,4-dihydroxyphenyl)pyruvate + NAD(P)H + H+ => (R)-3-(3,4-dihydroxyphenyl)lactate + NAD(P)+ (EC 1.1.1.237; RXN-7632)
   no enzyme is linked to this step in the database
4. (R)-3-(3,4-dihydroxyphenyl)lactate + (E)-caffeoyl-CoA => rosmarinate + coenzyme A (EC 2.3.1.140; RXN-7633)
   enzyme: rosmarinic acid synthase, encoded by BRAA02G040520.3.5C

Genes (1): BRAA02G040520.3.5C

Identifier: PWY-5049
Pathway class: Rosmarinate Biosynthesis
Part of: superpathway of rosmarinic acid biosynthesis
Evidence in the reference record: computational

Summary (from the reference record of this pathway):
General background: Rosmarinic acid (RA) is an ester of caffeic acid and 3,4-dihydrophenyllactic acid and is widely spread in species of the Lamiaceae and Boraginaceae [PMID 12482446] but also occurs in lower plants such as ferns and hornworts [PMID 12721853]. RA biosynthesis has been first investigated in Mentha arvense and Mentha piperita [PMID 5484678] confirming the involvement of two parallel pathways for the making of rosmarinic acid. The metabolic origin for the formation of the two crucial compounds coumaroyl-CoA and 4-hydroxyphenyllactate was identified as L-phenylalanine and L-tyrosine, respectively. Further research led to the clarification of the biosynthetic route in Coleus blumei (syn. Solenostemon scutellarioides) [PMID 12482446]. About the pathway: The most experimental support for the RA biosynthesis has been obtained from species of the Lamiaceae family (Coleus blumei, Anchusa officinalis) elucidating the detailed enzymatic steps resulting in the formation of RA (rosmarinic acid biosynthesis I). However, several enzymes of this pathway possess the ability to convert different substrates with comparable efficiency indicating that the production of rosmarinic acid may also be accomplished via a pathway variant (this pathway). Two crucial steps in the RA biosynthetic route comprise the reduction of 4-hydroxyphenylpyruvate to 4-hydroxyphenyllactate (hydroxyphenylpyruvate reductase - [PMID 15284489]) and the subsequent connection of this RA intermediate with coumaroyl-CoA in a transesterification reaction catalyzed by rosmarinic acid synthase. In addition to their usual monohydroxylated substrates both enzymes convert readily the corresponding dihydroxylated substrates to 3,4-dihydroxyphenyllactic acid (DHPL) [PMID 15284489]and rosmarinic acid, respectively. The enzyme catalyzing the entry step into this potential pathway is tyrosine hydroxylase (EC 1.14.16.2) and has been purified from Portulaca grandiflora. The formation of L-3,4-dihydroxyphenylalanine (DOPA) can also be accomplished by the action of polyphenol oxidases (EC 1.10.3.1) (e.g. [PMID 7948897]). The following reaction (transamination to 3,4-dihydroxypyruvate) has been found to be occurring in animals and bacteria but remains to be validated for plants. It is not known precisely at what stage in the rosmarinic acid biosynthesis the two hydroxygroups in the 3- and 3'-position of the phenolic rings are introduced. At present the depicted pathway can not be ruled out but it is more likely that the major biogenesis of RA proceeds via the pathway described in rosmarinic acid biosynthesis I.
